Non-phosphorylated Entner-Doudoroff pathway in Heliomicrobium modesticaldum Ice1 ATCC 51547

Genome GCF_000019165.1 (Clostridia); 5 of 11 orthologous groups present.

- Gld, Glucose 1-dehydrogenase (COG2303; EC 1.1.5.9): HM1_RS12630 (WP_012283790.1, 527 aa)
  a quinone + D-glucose = D-glucono-1,5-lactone + a quinol
- CutA, Glyceraldehyde dehydrogenase large chain (COG1529; EC 1.2.99.8): HM1_RS12030 (WP_012283658.1, 862 aa), HM1_RS12065 (WP_012283665.1, 764 aa)
  D-glyceraldehyde + A + H2O = (R)-glycerate + AH2 + H(+)
- CutB, Glyceraldehyde dehydrogenase medium chain (COG1319; EC 1.2.99.8): HM1_RS12060 (WP_012283664.1, 295 aa)
  D-glyceraldehyde + A + H2O = (R)-glycerate + AH2 + H(+)
- CutC, Glyceraldehyde dehydrogenase small chain (COG2080; EC 1.2.99.8): HM1_RS12030 (WP_012283658.1, 862 aa), HM1_RS12055 (WP_012283663.1, 155 aa)
  D-glyceraldehyde + A + H2O = (R)-glycerate + AH2 + H(+)
- GarK, Glycerate 2-kinase (COG1929; EC 2.7.1.165): HM1_RS02705 (WP_012281739.1, 383 aa)
  (R)-glycerate + ATP = (2R)-2-phosphoglycerate + ADP + H(+)
Not found in this genome: Gdh (COG1063), Gnl (COG3386), GntK (COG3265), GntF (COG1070), Gad (COG4948), GckA (COG2379)
